Peroxisomal fatty acid beta-oxidation in Batrachochytrium dendrobatidis JAM81

Class: Lipid metabolism. Proteins placed by automatic annotation (unreviewed entries).

Member: acyl-CoA oxidase (EC 1.3.3.6). Genes: BATDEDRAFT_89509 (F4P5I7)
  a 2,3-saturated acyl-CoA + O2 = a (2E)-enoyl-CoA + H2O2 [RHEA:38959]
